Organism: Kushneria indalinina DSM 14324. Proteins placed by automatic annotation (unreviewed entries).

Sub-pathway: acetyl-CoA from acetate
Step 1 of 2: acetate kinase (EC 2.7.2.1). Genes: ackA (C8D72_2718, A0A3D9DUD9)
  acetate + ATP = acetyl phosphate + ADP [RHEA:11352]

Pathway: acetyl-CoA biosynthesis (metabolic intermediate biosynthesis) in Kushneria indalinina DSM 14324.
